16bestgem Fistulifera solaris: 24-epi-campesterol, fucosterol, and clionasterol biosynthesis (diatoms)
Organism: Fistulifera solaris
8 reactions and 17 genes.

1. sterol 14-demethylase
   obtusifoliol + 3 dioxygen + 3 a reduced [NADPH-hemoprotein reductase] => 4α-methyl-5α-ergosta-8,14,24(28)-trien-3β-ol + formate + 4 H2O + 3 an oxidized [NADPH-hemoprotein reductase] + H+  (cytosol)
   Genes: FisN_17Hh280 and FisN_17Lh280

2. 4α-methyl-5α-ergosta-8,14,24(28)-trien-3β-ol Δ14 reductase
   4α-methyl-5α-ergosta-8,14,24(28)-trien-3β-ol + NADPH + H+ => 4α-methylfecosterol + NADP+  (cytosol)
   Genes: (FisN_3Lh231 and FisN_3Hh231) or (FisN_15Hu228)

3. Delta7-sterol 5-desaturase
   isoavenasterol + 2 a ferrocytochrome b5 + dioxygen + 2 H+ => 5-dehydroisoavenasterol + 2 a ferricytochrome b5 + 2 H2O  (cytosol)
   Genes: (FisN_14Lh114 and FisN_14Hh114) or (FisN_4Hh096 and FisN_4Lh096) or (FisN_21Hh280 and FisN_21Lh280)

4. 7-dehydrocholesterol reductase
   5-dehydroisoavenasterol + NADPH + H+ => fucosterol + NADP+  (cytosol)
   Genes: FisN_11Lh261 and FisN_11Hh261

5. sterol 24-C-methyltransferase
   S-adenosyl-L-methionine + cycloartenol => H+ + S-adenosyl-L-homocysteine + 24-methylenecycloartanol  (cytosol)
   Genes: (FisN_7Hh089 and FisN_7Lh089) or (FisN_25Hh019 and FisN_25Lh019) or (FisN_7Hh089 and FisN_25Lh019 and FisN_7Lh089 and FisN_25Hh019)

6. Delta7-sterol 5-desaturase
   episterol + dioxygen + 2 a ferrocytochrome b5 + 2 H+ => ergosta-5,7,24(28)-trien-3β-ol + 2 H2O + 2 a ferricytochrome b5  (cytosol)
   Genes: (FisN_4Hh096 and FisN_4Lh096) or (FisN_14Lh114 and FisN_14Hh114) or (FisN_21Hh280 and FisN_21Lh280)

7. 7-dehydrocholesterol reductase
   ergosta-5,7,24(28)-trien-3β-ol + NADPH + H+ => chalinasterol + NADP+  (cytosol)
   Genes: FisN_11Lh261 and FisN_11Hh261

8. RXN-22207
   chalinasterol + NADPH + H+ => 24-epi-campesterol + NADP+  (cytosol)
   Genes: FisN_3Lh231 and FisN_3Hh231